Pentose phosphate pathway - Streptomyces sirii
KEGG pathway ssir00030
Organism: Streptomyces sirii (Prokaryotes > Bacteria > Actinomycetota > Streptomyces)
Derived from the reference map by orthology, which does not show that the pathway is active here.
Only part of this genome's gene assignments is listed here.
Class: Metabolism > Carbohydrate metabolism

[Pentose phosphate pathway, oxidative phase, glucose-6P => ribulose-5P (module M00006, complete in this genome)]
(1) beta-D-Glucose 6-phosphate => D-Glucono-1,5-lactone 6-phosphate. beta-D-Glucose 6-phosphate + NADP+ <=> D-Glucono-1,5-lactone 6-phosphate + NADPH + H+ (R02736, EC 1.1.1.363, 1.1.1.49). Catalysed by glucose-6-phosphate 1-dehydrogenase: zwf (WAB15_00650), zwf (WAB15_10955). Alternatively: beta-D-Glucose 6-phosphate + NAD+ <=> D-Glucono-1,5-lactone 6-phosphate + NADH + H+ (R10907, EC 1.1.1.363). Catalysed by glucose-6-phosphate 1-dehydrogenase: zwf.
(2) D-Glucono-1,5-lactone 6-phosphate => 6-Phospho-D-gluconate. D-Glucono-1,5-lactone 6-phosphate + H2O <=> 6-Phospho-D-gluconate (R02035, EC 3.1.1.31). Catalysed by 6-phosphogluconolactonase: pgl (WAB15_00655), pgl (WAB15_10965).
(3) 6-Phospho-D-gluconate => D-Ribulose 5-phosphate. 6-Phospho-D-gluconate + NADP+ <=> D-Ribulose 5-phosphate + CO2 + NADPH + H+ (R01528, EC 1.1.1.44). Catalysed by 6-phosphogluconate dehydrogenase: gnd (WAB15_00660), gnd (WAB15_21105). Alternatively: 6-Phospho-D-gluconate + NAD+ <=> D-Ribulose 5-phosphate + CO2 + NADH + H+ (R10221, EC 1.1.1.343). Catalysed by 6-phosphogluconate dehydrogenase: gnd.

[Pentose phosphate pathway (Pentose phosphate cycle) (module M00004, partly present)]
(1) beta-D-Glucose 6-phosphate => D-Glucono-1,5-lactone 6-phosphate. Reaction R02736 (zwf), as in step 1 of module M00006. Alternatively: Reaction R10907 (zwf), as in step 1 of module M00006.
(2) D-Glucono-1,5-lactone 6-phosphate => 6-Phospho-D-gluconate. Reaction R02035 (pgl), as in step 2 of module M00006.
(3) 6-Phospho-D-gluconate => D-Ribulose 5-phosphate. Reaction R01528 (gnd), as in step 3 of module M00006. Alternatively: Reaction R10221 (gnd), as in step 3 of module M00006.
(4) D-Ribulose 5-phosphate <=> D-Xylulose 5-phosphate (R01529, EC 5.1.3.1). Catalysed by ribulose-phosphate 3-epimerase: rpe (WAB15_08205).
(5) From the product of step 3: D-Ribulose 5-phosphate <=> D-Ribose 5-phosphate. Reaction R01056.
(6) D-Ribose 5-phosphate + D-Xylulose 5-phosphate <=> Sedoheptulose 7-phosphate + D-Glyceraldehyde 3-phosphate. Reaction R01641.
(7) Sedoheptulose 7-phosphate + D-Glyceraldehyde 3-phosphate <=> D-Erythrose 4-phosphate + D-Fructose 6-phosphate (R08575, EC 2.2.1.2). Catalysed by transaldolase: tal (WAB15_00670), tal (WAB15_10950).
(8) D-Erythrose 4-phosphate + D-Xylulose 5-phosphate <=> D-Fructose 6-phosphate + D-Glyceraldehyde 3-phosphate. Reaction R01067.
(9) D-Fructose 6-phosphate <=> alpha-D-Glucose 6-phosphate. alpha-D-Glucose 6-phosphate <=> D-Fructose 6-phosphate (R13199, EC 5.3.1.9). Catalysed by glucose-6-phosphate isomerase: pgi (WAB15_10970).
(10) alpha-D-Glucose 6-phosphate <=> beta-D-Glucose 6-phosphate (R02739, EC 5.3.1.9). Catalysed by glucose-6-phosphate isomerase: pgi.

[Further reactions]
- D-Fructose 6-phosphate => D-Fructose 1,6-bisphosphate. ATP + D-Fructose 6-phosphate <=> ADP + D-Fructose 1,6-bisphosphate (R00756, EC 2.7.1.11). Catalysed by ATP-dependent phosphofructokinase / diphosphate-dependent phosphofructokinase: WAB15_36925.
- 2-Dehydro-3-deoxy-6-phospho-D-gluconate <=> D-Glyceraldehyde 3-phosphate + Pyruvate (R05605, EC 4.1.2.14). Catalysed by 2-dehydro-3-deoxyphosphogluconate aldolase / (4S)-4-hydroxy-2-oxoglutarate aldolase: WAB15_13315.
- D-Fructose 6-phosphate <=> D-Fructose 1,6-bisphosphate. Diphosphate + D-Fructose 6-phosphate <=> Orthophosphate + D-Fructose 1,6-bisphosphate (R00764, EC 2.7.1.90). Catalysed by ATP-dependent phosphofructokinase / diphosphate-dependent phosphofructokinase: WAB15_36925.
- D-Fructose 1,6-bisphosphate => D-Fructose 6-phosphate. D-Fructose 1,6-bisphosphate + H2O <=> D-Fructose 6-phosphate + Orthophosphate (R00762, EC 3.1.3.11). Catalysed by fructose-1,6-bisphosphatase II: glpX (WAB15_26585).
- alpha-D-Glucose 6-phosphate <=> beta-D-Fructose 6-phosphate (R02740, EC 5.3.1.9). Catalysed by glucose-6-phosphate isomerase: pgi.
- D-Ribose <=> D-Ribose 5-phosphate. ATP + D-Ribose <=> ADP + D-Ribose 5-phosphate (R01051, EC 2.7.1.15). Catalysed by ribokinase: WAB15_13545.
- 2-Deoxy-D-ribose 5-phosphate <=> D-Glyceraldehyde 3-phosphate. 2-Deoxy-D-ribose 5-phosphate <=> D-Glyceraldehyde 3-phosphate + Acetaldehyde (R01066, EC 4.1.2.4). Catalysed by deoxyribose-phosphate aldolase: deoC (WAB15_25955).
- Deoxyribose <=> 2-Deoxy-D-ribose 5-phosphate. 2-Deoxy-D-ribose 5-phosphate + ADP <=> Deoxyribose + ATP (R02750, EC 2.7.1.15). Catalysed by ribokinase: WAB15_13545.

[Modules complete in this genome]
- Pentose phosphate pathway, oxidative phase, glucose-6P => ribulose-5P (M00006)
- Pentose phosphate pathway, non-oxidative phase, fructose-6P => ribose-5P (M00007)
